Organism: Deinococcus detaillensis. Proteins placed by automatic annotation (unreviewed entries).

Sub-pathway: phenylpyruvate from prephenate
Step 1 of 1: prephenate dehydratase (EC 4.2.1.51). Genes: FNU79_01845 (A0A553V699)
  prephenate + H(+) = 3-phenylpyruvate + CO2 + H2O [RHEA:21648]

Pathway: L-phenylalanine biosynthesis (amino-acid biosynthesis) in Deinococcus detaillensis.
